AGORA2 Lactobacillus lindneri DSM 20690 JCM 11027, a genome-scale metabolic model of Lactobacillus lindneri DSM 20690 JCM 11027: subsystems with one or two reactions
Reactions are grouped by the subsystem they have in other AGORA2 strains.

Methane metabolism
- D-arabino-6-Phospho-hex-3-ulose <=> D-Fructose 6-phosphate in the cytoplasm. 6-phospho-3-hexuloisomerase (EC 5.3.1.27), encoded by BHU33_RS05740.

Pentose and glucuronate interconversions
- L-arabinitol + NADP+ <=> L-arabinose + H+ + NADPH in the cytoplasm. L-arabinitol:NADP oxidoreductase (EC 1.1.1.21), encoded by BHU33_RS03675.

Biotin metabolism
- Holocarboxylase (biotin covalent bound to Lys residue of apoC) + ATP + Bicarbonate => ADP + Carboxybiotin-carboxyl-carrier protein + H+ + phosphate in the cytoplasm. biotin-carboxyl-carrier-protein:carbon-dioxide ligase (ADP-forming), encoded by BHU33_RS03750 and unknown genes and BHU33_RS03760.

Pyrimidine catabolism
- dCMP + H2O + H+ <=> dUMP + Ammonium in the cytoplasm. DCMP Deaminase (EC 3.5.4.12), encoded by BHU33_RS06460.
- dUTP + H2O => dUMP + H+ + Diphosphate in the cytoplasm. DUTP Diphosphatase (EC 3.6.1.-, 3.6.1.23, 3.6.1.9), encoded by BHU33_RS00095.

Vitamin B6 metabolism
- D-Erythrose 4-phosphate + H2O + NAD+ <=> 4-Phospho-D-erythronate + 2 H+ + NADH in the cytoplasm. Erythrose 4-phosphate dehydrogenase (EC 1.2.1.72), encoded by BHU33_RS00425.
- Glyceraldehyde 3-phosphate + L-glutamine + D-ribulose 5-phosphate(2-) => L-glutamate + 3 H2O + H+ + phosphate + Pyridoxal 5-phosphate in the cytoplasm. Pyridoxine biosynthesis glutamine amidotransferase (EC 2.4.2.-), no gene assigned.

Galactose metabolism
- D-Glucose 1-phosphate + H+ + UTP <=> Diphosphate + UDPglucose in the cytoplasm. UTP-Glucose-1-Phosphate Uridylyltransferase (EC 2.7.7.9), encoded by BHU33_RS00380.
- UDPglucose <=> UDP-D-galactose(2-) in the cytoplasm. UDPglucose 4-Epimerase (EC 5.1.3.2), encoded by BHU33_RS03605.

tRNA Charging
- ATP + L-glutamate + tRNA (Glu) => AMP + L-Glutamyl-tRNA(Glu) + Diphosphate in the cytoplasm. Glutamyl-tRNA synthetase (EC 6.1.1.17), encoded by BHU33_RS00105.

Miscellaneous
- CO2 + H2O <=> H+ + Bicarbonate in the cytoplasm. Carboxylic Acid Dissociation (EC 4.2.1.1), no gene assigned.

Oxidative phosphorylation
- H2O + Diphosphate => H+ + 2 phosphate in the cytoplasm. Inorganic Diphosphatase (EC 3.6.1.1), encoded by BHU33_RS01935.

Propanoate metabolism
- phosphate + Propanoyl-CoA => CoA + Propanoyl phosphate in the cytoplasm. Phosphate acetyltransferase (EC 2.3.1.8), encoded by BHU33_RS00470.
- ADP + Propanoyl phosphate <=> ATP + Propionate in the cytoplasm. Propionate kinase (EC 2.7.2.1), encoded by BHU33_RS01130.

ROS detoxification
- Hydrogen peroxide + Reduced thioredoxin => 2 H2O + Oxidized thioredoxin in the cytoplasm. hydrogen peroxide reductase (thioredoxin) (EC 1.11.1.7), encoded by BHU33_RS05890 or BHU33_RS01050.
- 2 Hydrogen peroxide => 2 H2O + O2 in the cytoplasm. Hydrogen-Peroxide:Hydrogen-Peroxide Oxidoreductase Ec:1.11.1.6, encoded by BHU33_RS03040 or BHU33_RS05105.

Others
- H2O + Peptide-L-methionine + Oxidized thioredoxin <=> Peptide-L-methionine (R)-S-oxide + Reduced thioredoxin in the cytoplasm. Peptide-methionine thioredoxin-disulfide S-oxidoreductase, encoded by BHU33_RS01930.

Sulfur metabolism
- H+ + NADPH + Oxidized thioredoxin <=> NADP+ + Reduced thioredoxin in the cytoplasm. Thioredoxin reductase (EC 1.8.1.9), encoded by BHU33_RS00385 or BHU33_RS06310.